L-threonine biosynthesis in Saprospira grandis str. Lewin

Class: Amino-acid biosynthesis. Proteins placed by automatic annotation (unreviewed entries).

Sub-pathway: L-threonine from L-aspartate
Step 1 of 5: aspartate kinase (EC 2.7.2.4). Genes: lysC (SGRA_3399, H6L1P6)
  L-aspartate + ATP = 4-phospho-L-aspartate + ADP [RHEA:23776]
Step 2 of 5: aspartate-semialdehyde dehydrogenase (EC 1.2.1.11). Genes: asd (SGRA_2574, H6L6Q6)
  L-aspartate 4-semialdehyde + phosphate + NADP(+) = 4-phospho-L-aspartate + NADPH + H(+) [RHEA:24284]
